# Araha.0018s0011 targets

Organism: Arabidopsis halleri
Source: PlantRegMap
Method: promoter motif matches that lie in conserved elements or pass the FunTFBS conservation filter

Targets with a functional binding site (FunTFBS) (7):
Araha.10723s0001, Araha.11745s0003, Araha.4056s0021, Araha.4744s0007, Araha.6061s0001, Araha.8306s0007, Araha.8824s0005

Targets with a motif in a conserved element (55):
Araha.0028s0009, Araha.0525s0007, Araha.0550s0011, Araha.0732s0004, Araha.10572s0003, Araha.1061s0006, Araha.10789s0006, Araha.1084s0050, Araha.10976s0017, Araha.11126s0016, Araha.1138s0030, Araha.1145s0001, Araha.11559s0002, Araha.11825s0006, Araha.11909s0004, Araha.12115s0001, Araha.12397s0010, Araha.12817s0003, Araha.12913s0004, Araha.13924s0006, Araha.15091s0006, Araha.15448s0001, Araha.16649s0002, Araha.1696s0004, Araha.1705s0003,
Araha.1744s0004, Araha.1835s0012, Araha.18637s0007, Araha.18865s0003, Araha.2120s0004, Araha.2120s0005, Araha.23250s0001, Araha.23250s0003, Araha.2361s0001, Araha.24650s0003, Araha.2878s0020, Araha.3111s0013, Araha.32640s0003, Araha.3405s0001, Araha.34230s0006, Araha.3774s0005, Araha.3796s0003, Araha.3806s0011, Araha.41394s0004, Araha.4229s0018, Araha.4507s0011, Araha.4590s0001, Araha.5421s0004, Araha.5421s0005, Araha.5599s0009,
Araha.57496s0004, Araha.6161s0010, Araha.9032s0006, Araha.9089s0002, Araha.9679s0003
